Organism: Sedimentitalea nanhaiensis. Proteins placed by automatic annotation (unreviewed entries).

Sub-pathway: (S)-dihydroorotate from bicarbonate
Step 1 of 3: carbamoyl-phosphate synthase (glutamine-hydrolyzing) (EC 6.3.5.5); glutaminase (EC 3.5.1.2). Genes: carA (SAMN05216236_102178, A0A1I6YF52)
  hydrogencarbonate + L-glutamine + 2 ATP + H2O = carbamoyl phosphate + L-glutamate + 2 ADP + phosphate + 2 H(+) [RHEA:18633]
  L-glutamine + H2O = L-glutamate + NH4(+) [RHEA:15889]
Step 1 of 3: carbamoyl-phosphate synthase (glutamine-hydrolyzing) (EC 6.3.5.5); carbamoyl-phosphate synthase (ammonia) (EC 6.3.4.16). Genes: carB (SAMN05216236_11649, A0A1I7CEW0)
  hydrogencarbonate + L-glutamine + 2 ATP + H2O = carbamoyl phosphate + L-glutamate + 2 ADP + phosphate + 2 H(+) [RHEA:18633]
  hydrogencarbonate + NH4(+) + 2 ATP = carbamoyl phosphate + 2 ADP + phosphate + 2 H(+) [RHEA:18029]
Step 2 of 3: aspartate carbamoyltransferase (EC 2.1.3.2). Genes: pyrB (SAMN05216236_12055, A0A1I7CW84)
  carbamoyl phosphate + L-aspartate = N-carbamoyl-L-aspartate + phosphate + H(+) [RHEA:20013]
Step 3 of 3: dihydroorotase (EC 3.5.2.3). Genes: pyrC (SAMN05216236_12172, A0A1I7D0Q7)
  (S)-dihydroorotate + H2O = N-carbamoyl-L-aspartate + H(+) [RHEA:24296]

Sub-pathway: orotate from (S)-dihydroorotate (quinone route)
Step 1 of 1: dihydroorotate dehydrogenase (quinone) (EC 1.3.5.2). Genes: SAMN05216236_10894 (A0A1I7B284)
  (S)-dihydroorotate + a quinone = orotate + a quinol [RHEA:30187]

Sub-pathway: UMP from orotate
Step 1 of 2: orotate phosphoribosyltransferase (EC 2.4.2.10). Genes: pyrE (SAMN05216236_12171, A0A1I7D0Z0)
  orotidine 5'-phosphate + diphosphate = orotate + 5-phospho-alpha-D-ribose 1-diphosphate [RHEA:10380]
Step 2 of 2: orotidine-5'-phosphate decarboxylase (EC 4.1.1.23). Genes: pyrF (SAMN05216236_10352, A0A1I6YVX4)
  orotidine 5'-phosphate + H(+) = UMP + CO2 [RHEA:11596]

Pathway: UMP biosynthesis via de novo pathway (pyrimidine metabolism) in Sedimentitalea nanhaiensis.
